UMP biosynthesis via de novo pathway in Coniosporium apollinis CBS 100218

Class: Pyrimidine metabolism. Proteins placed by automatic annotation (unreviewed entries).

Sub-pathway: (S)-dihydroorotate from bicarbonate
Step 2 of 3: aspartate carbamoyltransferase (EC 2.1.3.2); carbamoyl-phosphate synthase (glutamine-hydrolyzing) (EC 6.3.5.5); carbamoyl-phosphate synthase (ammonia) (EC 6.3.4.16); glutaminase (EC 3.5.1.2). Genes: W97_00184 (R7YGN7)
  carbamoyl phosphate + L-aspartate = N-carbamoyl-L-aspartate + phosphate + H(+) [RHEA:20013]
  hydrogencarbonate + L-glutamine + 2 ATP + H2O = carbamoyl phosphate + L-glutamate + 2 ADP + phosphate + 2 H(+) [RHEA:18633]
  hydrogencarbonate + NH4(+) + 2 ATP = carbamoyl phosphate + 2 ADP + phosphate + 2 H(+) [RHEA:18029]
  L-glutamine + H2O = L-glutamate + NH4(+) [RHEA:15889]

Sub-pathway: orotate from (S)-dihydroorotate (quinone route)
Step 1 of 1: dihydroorotate dehydrogenase (quinone) (EC 1.3.5.2). Genes: W97_07470 (R7Z227)
  (S)-dihydroorotate + a quinone = orotate + a quinol [RHEA:30187]

Sub-pathway: UMP from orotate
Step 1 of 2: orotate phosphoribosyltransferase (EC 2.4.2.10). Genes: W97_05363 (R7YW30)
  orotidine 5'-phosphate + diphosphate = orotate + 5-phospho-alpha-D-ribose 1-diphosphate [RHEA:10380]
Step 2 of 2: orotidine-5'-phosphate decarboxylase (EC 4.1.1.23). Genes: W97_01604 (R7YKD0)
  orotidine 5'-phosphate + H(+) = UMP + CO2 [RHEA:11596]

Not placed at a step:
Member: dihydroorotate oxidase (fumarate) (EC 1.3.98.1). Genes: W97_00554 (R7YI59)
  (S)-dihydroorotate + fumarate = orotate + succinate [RHEA:30059]
Other members. Genes: W97_06937 (R7Z0K1)
